Malonyl-CoA biosynthesis in Hyphomonas jannaschiana VP2

Class: Lipid metabolism. Proteins placed by automatic annotation (unreviewed entries).

Sub-pathway: malonyl-CoA from acetyl-CoA
Step 1 of 1: biotin carboxylase (EC 6.3.4.14). Genes: HJA_11949 (A0A059FAT2)
  N(6)-biotinyl-L-lysyl-[protein] + hydrogencarbonate + ATP = N(6)-carboxybiotinyl-L-lysyl-[protein] + ADP + phosphate + H(+) [RHEA:13501]
Step 1 of 1: acetyl-CoA carboxytransferase (EC 2.1.3.15). Genes: accA (HJA_11674, A0A059FAM8), accD (HJA_10249, A0A059FE00)
  N(6)-carboxybiotinyl-L-lysyl-[protein] + acetyl-CoA = N(6)-biotinyl-L-lysyl-[protein] + malonyl-CoA [RHEA:54728]
